MapMan bin: DNA damage response
Species: Calamus simplicifolius
Database: MapMan bin assignment (PLAZA 5.0)
Identifier: 14
Child terms with annotated genes: DNA damage response > DNA damage sensing and signalling (30); DNA damage response > DNA-protein crosslink (DPC) repair (2); DNA damage response > DNA repair polymerase activities (7); DNA damage response > homologous recombination repair (HR) (33); DNA damage response > nonhomologous end-joining (NHEJ) repair (10); DNA damage response > base excision repair (BER) (19); DNA damage response > nucleotide excision repair (NER) (32); DNA damage response > mismatch repair (MMR) (7); DNA damage response > interstrand crosslink (ICL) repair (5); DNA damage response > photoreactivation (3)

DNA damage response > DNA damage sensing and signalling (30):
CALSI_Maker00000392, CALSI_Maker00001682, CALSI_Maker00002464, CALSI_Maker00004311, CALSI_Maker00005951, CALSI_Maker00006058, CALSI_Maker00010564, CALSI_Maker00014423, CALSI_Maker00015949, CALSI_Maker00016194, CALSI_Maker00017534, CALSI_Maker00020081, CALSI_Maker00021485, CALSI_Maker00023269, CALSI_Maker00023835, CALSI_Maker00027110, CALSI_Maker00032639, CALSI_Maker00032746, CALSI_Maker00036989, CALSI_Maker00037699, CALSI_Maker00041746, CALSI_Maker00042683, CALSI_Maker00044414, CALSI_Maker00045228, CALSI_Maker00047185,
CALSI_Maker00047671, CALSI_Maker00048321, CALSI_Maker00048773, CALSI_Maker00049962, CALSI_Maker00050297

DNA damage response > DNA-protein crosslink (DPC) repair (2):
CALSI_Maker00010951, CALSI_Maker00029932

DNA damage response > DNA repair polymerase activities (7):
CALSI_Maker00041632, CALSI_Maker00028692, CALSI_Maker00051066, CALSI_Maker00017314, CALSI_Maker00025250, CALSI_Maker00023612, CALSI_Maker00046302

DNA damage response > homologous recombination repair (HR) (33):
CALSI_Maker00000592, CALSI_Maker00001201, CALSI_Maker00001802, CALSI_Maker00002737, CALSI_Maker00003059, CALSI_Maker00003136, CALSI_Maker00004607, CALSI_Maker00007680, CALSI_Maker00012565, CALSI_Maker00013103, CALSI_Maker00016030, CALSI_Maker00016449, CALSI_Maker00017126, CALSI_Maker00019474, CALSI_Maker00019838, CALSI_Maker00020597, CALSI_Maker00024526, CALSI_Maker00025322, CALSI_Maker00027985, CALSI_Maker00032940, CALSI_Maker00034143, CALSI_Maker00034372, CALSI_Maker00034697, CALSI_Maker00035047, CALSI_Maker00035362,
CALSI_Maker00036056, CALSI_Maker00038961, CALSI_Maker00040427, CALSI_Maker00041587, CALSI_Maker00042159, CALSI_Maker00045105, CALSI_Maker00050836, CALSI_Maker00050858

DNA damage response > nonhomologous end-joining (NHEJ) repair (10):
CALSI_Maker00044437, CALSI_Maker00011982, CALSI_Maker00008444, CALSI_Maker00044439, CALSI_Maker00044434, CALSI_Maker00050199, CALSI_Maker00040665, CALSI_Maker00018158, CALSI_Maker00044446, CALSI_Maker00043026

DNA damage response > base excision repair (BER) (19):
CALSI_Maker00032487, CALSI_Maker00046388, CALSI_Maker00032314, CALSI_Maker00012345, CALSI_Maker00046362, CALSI_Maker00048821, CALSI_Maker00010532, CALSI_Maker00038125, CALSI_Maker00032037, CALSI_Maker00024861, CALSI_Maker00009990, CALSI_Maker00036940, CALSI_Maker00045181, CALSI_Maker00032898, CALSI_Maker00048409, CALSI_Maker00040196, CALSI_Maker00006229, CALSI_Maker00044104, CALSI_Maker00002498

DNA damage response > nucleotide excision repair (NER) (32):
CALSI_Maker00000190, CALSI_Maker00001155, CALSI_Maker00001165, CALSI_Maker00001198, CALSI_Maker00003057, CALSI_Maker00004469, CALSI_Maker00006690, CALSI_Maker00009273, CALSI_Maker00013938, CALSI_Maker00013940, CALSI_Maker00014481, CALSI_Maker00014621, CALSI_Maker00015011, CALSI_Maker00017281, CALSI_Maker00019753, CALSI_Maker00019754, CALSI_Maker00019756, CALSI_Maker00023710, CALSI_Maker00025259, CALSI_Maker00025470, CALSI_Maker00026154, CALSI_Maker00026771, CALSI_Maker00029450, CALSI_Maker00030779, CALSI_Maker00034289,
CALSI_Maker00035747, CALSI_Maker00035936, CALSI_Maker00036911, CALSI_Maker00043078, CALSI_Maker00043903, CALSI_Maker00046059, CALSI_Maker00046844

DNA damage response > mismatch repair (MMR) (7):
CALSI_Maker00023784, CALSI_Maker00026902, CALSI_Maker00029461, CALSI_Maker00029799, CALSI_Maker00037246, CALSI_Maker00043216, CALSI_Maker00045566

DNA damage response > interstrand crosslink (ICL) repair (5):
CALSI_Maker00032970, CALSI_Maker00024082, CALSI_Maker00002797, CALSI_Maker00044785, CALSI_Maker00020631

DNA damage response > photoreactivation (3):
CALSI_Maker00021954, CALSI_Maker00034114, CALSI_Maker00017552
